One subsystem of EMBL GEMs Streptomyces albus subsp albus NRRL F 4971, a genome-scale metabolic model of Streptomyces albus subsp albus NRRL F 4971: 13 reactions and 11 genes.
The model file names no subsystems; reactions are grouped by the subsystem or pathway that their identifiers have in BiGG, VMH, KEGG or MetaCyc, so a group may be only a fragment of its pathway.

reaction | equation | compartment | EC | gene rule | PMID
Glycolaldehyde dehydrogenase | Glycolaldehyde + H2O + Nicotinamide adenine dinucleotide => Glycolate + 2 H+ + Nicotinamide adenine dinucleotide - reduced | cytosol | 1.2.1.21 | WP_030543911.1 or WP_037678079.1 or WP_078843861.1 | -
2-amino-4-hydroxy-6-hydroxymethyldihydropteridine diphosphokinase | ATP + 2 Amino 4 hydroxy 6 hydroxymethyl 7 8 dihydropteridine => AMP + H+ + 2 Amino 4 hydroxy 6 hydroxymethyl 7 8 dihydropteridine diphosphate | cytosol | - | WP_030543926.1 | -
Dihydropteroate synthase | 4-Aminobenzoate + 2 Amino 4 hydroxy 6 hydroxymethyl 7 8 dihydropteridine diphosphate => Dihydropteroate + Diphosphate | cytosol | 2.5.1.15 | WP_030543923.1 or WP_030544989.1 | -
Methylenetetrahydrofolate dehydrogenase (NADP) | 5,10-Methylenetetrahydrofolate + Nicotinamide adenine dinucleotide phosphate <=> 5,10-Methenyltetrahydrofolate + Nicotinamide adenine dinucleotide phosphate - reduced | cytosol | 1.5.1.5 | WP_030542691.1 | -
Methenyltetrahydrofolate cyclohydrolase | H2O + 5,10-Methenyltetrahydrofolate <=> 10-Formyltetrahydrofolate + H+ | cytosol | 3.5.4.9 | WP_030542691.1 | -
Formyltetrahydrofolate deformylase | 10-Formyltetrahydrofolate + H2O => Formate + H+ + 5,6,7,8-Tetrahydrofolate | cytosol | 3.5.1.10 | WP_030548740.1 | -
Tetrahydrofolate aminomethyltransferase | H2O + 5,10-Methenyltetrahydrofolate => 5-Formyltetrahydrofolate + H+ | cytosol | 2.1.2.10 | WP_051722475.1 | -
Aminomethyltransferase | 5-Formyltetrahydrofolate + H+ => H2O + 5,10-Methenyltetrahydrofolate | cytosol | 2.1.2.10 | WP_030546399.1 | -
5 formethyltetrahydrofolate cyclo ligase | 5-Formyltetrahydrofolate + ATP => ADP + 5,10-Methenyltetrahydrofolate + Phosphate | cytosol | 6.3.3.2 | WP_030546399.1 | -
Methylenetetrahydrofolate dehydrogenase  NAD | 5,10-Methylenetetrahydrofolate + Nicotinamide adenine dinucleotide => 5,10-Methenyltetrahydrofolate + Nicotinamide adenine dinucleotide - reduced | cytosol | 1.5.1.15 | WP_030542691.1 | -
5,10-methylenetetrahydrofolate reductase (NADH) | 2 H+ + 5,10-Methylenetetrahydrofolate + Nicotinamide adenine dinucleotide - reduced => 5-Methyltetrahydrofolate + Nicotinamide adenine dinucleotide | cytosol | 1.5.1.20 | WP_030543002.1 | -
5,10-methylenetetrahydrofolate reductase (NADH) | H+ + 5,10-Methylenetetrahydrofolate + Nicotinamide adenine dinucleotide - reduced => 5-Methyltetrahydrofolate + Nicotinamide adenine dinucleotide | cytosol | 1.5.1.20 | WP_030543002.1 | -
5 10 methylenetetrahydrofolatereductase  NADPH | 2 H+ + 5,10-Methylenetetrahydrofolate + Nicotinamide adenine dinucleotide phosphate - reduced => 5-Methyltetrahydrofolate + Nicotinamide adenine dinucleotide phosphate | cytosol | 1.5.1.20 | WP_030543002.1 | -

Genes: WP_030543923.1, WP_030544989.1, WP_030546399.1, WP_030548740.1, WP_030543911.1, WP_037678079.1, WP_078843861.1, WP_030543926.1, WP_030542691.1, WP_030543002.1, WP_051722475.1

Subsystem: Folate Metabolism